# beta-Alanine metabolism - Edaphobacter paludis
KEGG pathway epl00410
Organism: Edaphobacter paludis (Prokaryotes > Bacteria > Acidobacteriota > Edaphobacter)
Derived from the reference map by orthology, which does not show that the pathway is active here.
Only part of this genome's gene assignments is listed here.
Class: Metabolism > Metabolism of other amino acids

Reactions:
  beta-Alanine => Pantothenate. ATP + (R)-Pantoate + beta-Alanine <=> AMP + Diphosphate + Pantothenate (R02473, EC 6.3.2.1). Catalysed by pantoate--beta-alanine ligase: panC (P4G45_00390).
  5,6-Dihydrouracil <=> Uracil. 5,6-Dihydrouracil + NAD+ <=> Uracil + NADH + H+ (R00977, EC 1.3.1.1). Catalysed by dihydropyrimidine dehydrogenase (NAD+) subunit PreA: preA (P4G45_08245).
  5,6-Dihydrouracil <=> 3-Ureidopropionate. 5,6-Dihydrouracil + H2O <=> 3-Ureidopropionate (R02269, EC 3.5.2.2). Catalysed by dihydropyrimidinase: hydA (P4G45_08240).

Modules complete in this genome:
  Pyrimidine degradation, uracil => beta-alanine, thymine => 3-aminoisobutanoate (M00046)
